# Sopen07g027540 targets

Organism: Solanum pennellii
Source: PlantRegMap
Method: promoter scan with the factor's binding motif, no further support

Genes with the motif in their promoter (831):
Sopen07g007770 Sopen09g030090 Sopen05g033810 Sopen06g020410 Sopen12g001010 Sopen11g023270 Sopen06g008810 Sopen04g004940 Sopen02g005030 Sopen12g016510 Sopen02g036350 Sopen12g026480 Sopen00g004600 Sopen09g031050 Sopen05g001360 Sopen12g015530 Sopen04g010340 Sopen05g011600 Sopen05g024500 Sopen02g003970 Sopen03g036830 Sopen06g018710 Sopen01g017060 Sopen10g018860 Sopen04g019750
Sopen10g030060 Sopen02g005500 Sopen04g015060 Sopen08g009010 Sopen09g028980 Sopen05g011030 Sopen07g026700 Sopen02g029960 Sopen09g024860 Sopen11g019090 Sopen00g003140 Sopen02g006680 Sopen11g015160 Sopen02g010970 Sopen11g020640 Sopen09g024210 Sopen06g002000 Sopen01g035500 Sopen04g002220 Sopen07g016530 Sopen09g013480 Sopen08g014300 Sopen10g006210 Sopen11g030430 Sopen12g010310
Sopen03g013450 Sopen12g018330 Sopen02g036890 Sopen03g030760 Sopen08g028870 Sopen06g013080 Sopen04g021270 Sopen06g022150 Sopen08g006940 Sopen06g004970 Sopen05g022820 Sopen12g025530 Sopen00g012000 Sopen05g020970 Sopen01g052370 Sopen03g033610 Sopen05g020550 Sopen10g034600 Sopen02g021130 Sopen10g019070 Sopen05g031320 Sopen01g053750 Sopen07g001940 Sopen02g037890 Sopen00g013150
Sopen12g029220 Sopen10g029440 Sopen09g031890 Sopen10g016520 Sopen01g037950 Sopen12g022300 Sopen10g001330 Sopen01g003890 Sopen08g009950 Sopen01g018670 Sopen06g003560 Sopen04g003740 Sopen08g027190 Sopen12g011880 Sopen04g012270 Sopen09g023070 Sopen06g020010 Sopen06g004020 Sopen06g010240 Sopen03g039820 Sopen01g011900 Sopen06g024380 Sopen07g024680 Sopen10g023980 Sopen11g017770
Sopen02g030270 Sopen01g016800 Sopen04g036120 Sopen06g004710 Sopen06g013280 Sopen12g023580 Sopen08g024200 Sopen05g029190 Sopen06g012820 Sopen12g033730 Sopen12g013020 Sopen02g023140 Sopen12g020120 Sopen00g008520 Sopen06g032730 Sopen12g005040 Sopen07g017460 Sopen03g026380 Sopen01g032720 Sopen06g023770 Sopen07g008350 Sopen02g009010 Sopen01g043930 Sopen09g034110 Sopen01g025270
Sopen02g003640 Sopen06g034050 Sopen12g007330 Sopen04g029100 Sopen01g011590 Sopen00g001660 Sopen10g016350 Sopen01g033550 Sopen04g031580 Sopen04g022500 Sopen00g009620 Sopen03g022790 Sopen01g043000 Sopen05g034170 Sopen01g034510 Sopen09g007030 Sopen01g047900 Sopen04g026080 Sopen11g011920 Sopen06g020830 Sopen04g009550 Sopen00g012500 Sopen06g004320 Sopen08g024320 Sopen08g008590
Sopen08g021500 Sopen03g009990 Sopen09g030800 Sopen02g029150 Sopen07g026450 Sopen05g013300 Sopen01g036570 Sopen06g013580 Sopen01g021350 Sopen07g027840 Sopen06g002220 Sopen02g029920 Sopen02g010750 Sopen01g011450 Sopen05g029670 Sopen01g007860 Sopen01g012120 Sopen00g007750 Sopen06g026350 Sopen02g031550 Sopen05g012540 Sopen07g020230 Sopen02g002140 Sopen07g007370 Sopen02g035090
Sopen02g015500 Sopen04g007150 Sopen03g025060 Sopen05g024640 Sopen04g027070 Sopen12g015470 Sopen05g027790 Sopen07g025960 Sopen01g052040 Sopen12g015760 Sopen02g029140 Sopen03g039710 Sopen02g038010 Sopen07g026540 Sopen10g001700 Sopen02g031840 Sopen07g013750 Sopen03g004330 Sopen03g022060 Sopen02g027310 Sopen12g031760 Sopen01g038230 Sopen06g016810 Sopen06g016040 Sopen01g002650
Sopen01g054080 Sopen02g006590 Sopen09g029070 Sopen03g040910 Sopen12g002550 Sopen01g018330 Sopen01g052130 Sopen01g005400 Sopen10g030020 Sopen03g041430 Sopen12g006690 Sopen05g023690 Sopen10g028250 Sopen06g033520 Sopen04g027240 Sopen04g029430 Sopen03g024180 Sopen11g014040 Sopen03g030080 Sopen06g012730 Sopen04g018170 Sopen08g020560 Sopen00g006170 Sopen03g018470 Sopen07g013270
Sopen04g033570 Sopen03g016920 Sopen11g020350 Sopen06g005900 Sopen09g033040 Sopen06g027870 Sopen04g022760 Sopen10g017140 Sopen08g027320 Sopen01g011620 Sopen06g021020 Sopen09g029310 Sopen03g014330 Sopen07g006600 Sopen06g034230 Sopen02g023060 Sopen06g020420 Sopen07g031350 Sopen04g034370 Sopen03g033660 Sopen04g014660 Sopen10g017220 Sopen01g005050 Sopen01g028620 Sopen08g015680
Sopen01g025920 Sopen01g034140 Sopen12g009220 Sopen06g009600 Sopen03g013440 Sopen01g044900 Sopen00g012660 Sopen12g002420 Sopen07g021500 Sopen05g018250 Sopen03g001930 Sopen07g006300 Sopen04g032260 Sopen12g008390 Sopen09g029610 Sopen04g031590 Sopen04g021490 Sopen04g005140 Sopen08g027280 Sopen11g025530 Sopen07g007990 Sopen05g028370 Sopen06g017540 Sopen00g005560 Sopen00g004290
Sopen05g008340 Sopen04g028100 Sopen01g004280 Sopen09g020220 Sopen03g025430 Sopen00g007050 Sopen05g018980 Sopen06g022070 Sopen11g018480 Sopen01g015030 Sopen02g020970 Sopen02g038680 Sopen01g038920 Sopen01g037690 Sopen10g032970 Sopen01g012110 Sopen06g005630 Sopen12g011700 Sopen10g006670 Sopen02g037730 Sopen05g012240 Sopen03g026770 Sopen12g003620 Sopen02g003010 Sopen03g036870
Sopen04g028820 Sopen03g019270 Sopen02g007620 Sopen08g016700 Sopen07g026130 Sopen02g007590 Sopen09g014430 Sopen03g025350 Sopen05g024310 Sopen05g031910 Sopen00g011880 Sopen01g032450 Sopen06g014900 Sopen03g038440 Sopen12g020310 Sopen09g004800 Sopen05g024800 Sopen08g028110 Sopen09g011900 Sopen06g001180 Sopen03g040130 Sopen00g006870 Sopen12g018280 Sopen12g013630 Sopen06g013750
Sopen12g019070 Sopen02g008040 Sopen07g017990 Sopen11g016470 Sopen03g033600 Sopen05g010280 Sopen02g003130 Sopen07g023270 Sopen09g018620 Sopen05g014500 Sopen05g006290 Sopen01g039310 Sopen11g027550 Sopen07g014140 Sopen05g026090 Sopen11g008850 Sopen02g034270 Sopen03g016410 Sopen12g003780 Sopen08g016730 Sopen07g005520 Sopen00g011910 Sopen09g019990 Sopen03g037700 Sopen09g035540
Sopen10g005570 Sopen02g003000 Sopen01g048660 Sopen04g010010 Sopen00g004210 Sopen07g020750 Sopen12g030120 Sopen06g004200 Sopen07g015060 Sopen12g024840 Sopen06g031130 Sopen02g028860 Sopen08g009910 Sopen10g003790 Sopen04g011860 Sopen02g004800 Sopen02g033100 Sopen10g012310 Sopen07g026420 Sopen02g002760 Sopen12g024790 Sopen02g016770 Sopen12g033950 Sopen05g013490 Sopen01g036940
Sopen12g024980 Sopen11g026990 Sopen05g008730 Sopen06g033650 Sopen01g002020 Sopen09g012360 Sopen05g002990 Sopen11g023340 Sopen09g036170 Sopen04g024580 Sopen06g014760 Sopen03g028900 Sopen10g024210 Sopen07g011460 Sopen09g014950 Sopen03g036250 Sopen08g028770 Sopen00g003840 Sopen06g021880 Sopen08g020680 Sopen07g002540 Sopen01g005980 Sopen08g022520 Sopen07g006540 Sopen12g032790
Sopen01g021400 Sopen08g003090 Sopen01g041630 Sopen03g017810 Sopen01g044340 Sopen05g018060 Sopen08g012750 Sopen00g008600 Sopen08g015850 Sopen01g045400 Sopen01g019790 Sopen08g018630 Sopen07g009010 Sopen08g026630 Sopen01g048920 Sopen06g033730 Sopen07g032330 Sopen05g027470 Sopen08g024270 Sopen08g024000 Sopen01g006780 Sopen09g022560 Sopen04g015800 Sopen09g020370 Sopen06g028700
Sopen05g013240 Sopen03g024310 Sopen08g006300 Sopen03g023740 Sopen06g011370 Sopen01g007410 Sopen02g012030 Sopen04g009640 Sopen12g027750 Sopen05g024780 Sopen02g034070 Sopen06g004330 Sopen00g007590 Sopen00g012850 Sopen12g008250 Sopen12g020100 Sopen04g030520 Sopen04g016920 Sopen05g013250 Sopen04g023950 Sopen03g017630 Sopen03g040150 Sopen01g023340 Sopen05g015180 Sopen06g016010
Sopen02g023970 Sopen09g030060 Sopen07g011060 Sopen02g035570 Sopen05g033800 Sopen02g018420 Sopen01g030510 Sopen01g024380 Sopen05g025030 Sopen08g019230 Sopen00g010060 Sopen03g025850 Sopen02g004090 Sopen03g009300 Sopen07g021020 Sopen06g008200 Sopen01g012790 Sopen00g007090 Sopen03g019780 Sopen10g026320 Sopen01g011910 Sopen08g024240 Sopen03g037770 Sopen01g028880 Sopen02g033930
Sopen01g033140 Sopen03g022050 Sopen02g010690 Sopen00g002480 Sopen08g006950 Sopen07g010980 Sopen01g049850 Sopen04g015540 Sopen08g020190 Sopen04g008930 Sopen08g024340 Sopen11g017710 Sopen09g031520 Sopen04g013350 Sopen05g025340 Sopen02g036260 Sopen04g036430 Sopen02g032300 Sopen03g033760 Sopen03g038460 Sopen08g006850 Sopen04g033170 Sopen08g023730 Sopen09g034410 Sopen02g030230
Sopen00g011310 Sopen11g010780 Sopen08g007470 Sopen04g032690 Sopen01g029990 Sopen06g019450 Sopen12g018940 Sopen07g010920 Sopen09g034030 Sopen04g009990 Sopen06g005820 Sopen04g011130 Sopen03g004550 Sopen10g015890 Sopen05g033240 Sopen04g012150 Sopen10g008500 Sopen01g033720 Sopen10g018240 Sopen10g029400 Sopen11g022820 Sopen05g022070 Sopen00g001650 Sopen10g014640 Sopen00g008000
Sopen12g010980 Sopen04g011070 Sopen01g013110 Sopen07g004890 Sopen07g011280 Sopen09g020590 Sopen05g029060 Sopen06g007690 Sopen10g032600 Sopen11g004090 Sopen11g022680 Sopen05g009830 Sopen03g038390 Sopen02g017260 Sopen05g022740 Sopen05g001490 Sopen10g004850 Sopen01g035860 Sopen12g002530 Sopen04g019130 Sopen04g014860 Sopen08g008710 Sopen07g006340 Sopen04g032270 Sopen11g018830
Sopen04g016400 Sopen04g020150 Sopen00g007950 Sopen00g014130 Sopen08g001370 Sopen01g023180 Sopen01g043080 Sopen11g005430 Sopen07g022050 Sopen12g003070 Sopen04g013750 Sopen06g028200 Sopen02g011970 Sopen04g023620 Sopen08g003990 Sopen10g017760 Sopen01g016720 Sopen08g027470 Sopen00g004660 Sopen00g007130 Sopen00g004700 Sopen07g018120 Sopen07g004330 Sopen07g030220 Sopen08g003640
Sopen06g027280 Sopen10g018500 Sopen03g022080 Sopen05g010680 Sopen03g039920 Sopen05g023770 Sopen01g049700 Sopen02g007330 Sopen02g004350 Sopen03g029330 Sopen05g021680 Sopen05g026570 Sopen10g035090 Sopen03g028700 Sopen04g033190 Sopen03g032870 Sopen12g007830 Sopen04g034360 Sopen09g021050 Sopen09g010660 Sopen08g023380 Sopen08g008190 Sopen11g025570 Sopen06g022080 Sopen00g006510
Sopen02g025060 Sopen09g023970 Sopen03g031380 Sopen01g037300 Sopen01g001180 Sopen12g012140 Sopen11g007490 Sopen02g012280 Sopen02g008790 Sopen10g018930 Sopen01g012320 Sopen05g030770 Sopen04g027120 Sopen03g020510 Sopen05g025230 Sopen08g023340 Sopen08g017710 Sopen09g015220 Sopen02g006950 Sopen05g023700 Sopen12g020020 Sopen05g019560 Sopen11g002360 Sopen05g034570 Sopen01g009500
Sopen07g013250 Sopen02g037970 Sopen05g013930 Sopen01g028260 Sopen09g029100 Sopen10g001630 Sopen04g031570 Sopen01g016930 Sopen03g017280 Sopen06g004130 Sopen06g023130 Sopen11g019870 Sopen06g011510 Sopen12g020450 Sopen08g004950 Sopen05g002300 Sopen04g020550 Sopen10g026810 Sopen00g007830 Sopen05g009220 Sopen09g026190 Sopen10g016440 Sopen00g012050 Sopen12g002540 Sopen05g007220
Sopen02g036780 Sopen11g024270 Sopen02g021540 Sopen09g007640 Sopen06g021610 Sopen01g046060 Sopen00g003630 Sopen04g033390 Sopen06g032360 Sopen01g006630 Sopen08g016490 Sopen12g019880 Sopen03g017150 Sopen09g001170 Sopen03g031290 Sopen05g007780 Sopen02g004970 Sopen03g037860 Sopen03g019130 Sopen01g023030 Sopen01g038700 Sopen09g015740 Sopen03g013310 Sopen12g008570 Sopen03g029480
Sopen04g016390 Sopen00g006530 Sopen11g017420 Sopen08g021380 Sopen06g014960 Sopen00g012830 Sopen01g025390 Sopen02g037760 Sopen08g020200 Sopen09g020290 Sopen03g010510 Sopen06g010090 Sopen09g033980 Sopen05g020910 Sopen12g021010 Sopen12g027960 Sopen12g015220 Sopen00g013920 Sopen08g012030 Sopen01g052650 Sopen09g008740 Sopen01g051870 Sopen02g003520 Sopen10g021700 Sopen02g015080
Sopen03g025340 Sopen02g003290 Sopen12g016260 Sopen03g027770 Sopen07g012960 Sopen01g011740 Sopen08g024890 Sopen09g020650 Sopen00g009500 Sopen03g006260 Sopen06g018760 Sopen01g008810 Sopen00g008060 Sopen09g022130 Sopen04g001460 Sopen08g018850 Sopen07g010540 Sopen06g006340 Sopen09g033750 Sopen03g008520 Sopen11g029970 Sopen05g031570 Sopen08g014090 Sopen05g002800 Sopen03g032880
Sopen07g015420 Sopen04g002210 Sopen06g031030 Sopen11g019030 Sopen12g008260 Sopen01g050820 Sopen01g047070 Sopen06g026760 Sopen06g033740 Sopen05g019120 Sopen01g049460 Sopen04g006220 Sopen07g006930 Sopen09g014440 Sopen05g031520 Sopen04g025720 Sopen03g023720 Sopen01g034400 Sopen04g030330 Sopen01g018810 Sopen06g002010 Sopen04g001810 Sopen08g017190 Sopen01g003340 Sopen05g002600
Sopen08g012580 Sopen02g035770 Sopen12g009890 Sopen09g030310 Sopen08g001990 Sopen01g018910 Sopen05g012050 Sopen02g029980 Sopen00g001300 Sopen10g008880 Sopen11g002390 Sopen09g002430 Sopen01g040710 Sopen05g001080 Sopen03g008530 Sopen04g003890 Sopen06g029260 Sopen09g009350 Sopen08g028990 Sopen06g027270 Sopen06g006120 Sopen08g019210 Sopen03g004610 Sopen11g026090 Sopen03g035680
Sopen12g016220 Sopen02g028380 Sopen01g049990 Sopen08g007800 Sopen01g010100 Sopen09g021890 Sopen03g039070 Sopen06g033510 Sopen10g017030 Sopen01g038990 Sopen02g005040 Sopen03g033770 Sopen05g012720 Sopen02g007800 Sopen04g010800 Sopen03g038450 Sopen01g053510 Sopen08g021810 Sopen08g013870 Sopen07g020170 Sopen02g001610 Sopen01g051330 Sopen04g031100 Sopen05g011530 Sopen09g034500
Sopen01g027760 Sopen04g016130 Sopen10g022680 Sopen06g007310 Sopen04g004710 Sopen09g036030 Sopen00g010420 Sopen02g001110 Sopen12g027360 Sopen09g006170 Sopen02g022210 Sopen03g029000 Sopen08g021140 Sopen02g012920 Sopen07g022700 Sopen05g027780 Sopen02g035300 Sopen05g025460 Sopen12g015280 Sopen07g033470 Sopen01g033780 Sopen01g015360 Sopen00g005220 Sopen05g021340 Sopen08g023080
Sopen09g019680 Sopen07g023520 Sopen08g030420 Sopen01g017240 Sopen00g003110 Sopen00g004670
